One subsystem of EMBL GEMs Streptomyces coelicolor A3 2, a genome-scale metabolic model of Streptomyces coelicolor A3 2: 5 reactions and 4 genes.
The model file names no subsystems; reactions are grouped by the subsystem or pathway that their identifiers have in BiGG, VMH, KEGG or MetaCyc, so a group may be only a fragment of its pathway.

1. 3-hydroxyacyl-CoA dehydratase (3-hydroxyisobutyryl-CoA) (mitochondria), EC 4.2.1.17
   H2O + 2-Methylprop-2-enoyl-CoA → (S)-3-Hydroxyisobutyryl-CoA  (cytosol)

2. 2 Methylprop 2 enoyl CoA  2 Methylbut 2 enoyl CoA, EC 4.2.1.17
   H2O + Trans-2-Methylbut-2-enoyl-CoA ⇌ (S)-3-Hydroxy-2-methylbutyryl-CoA  (cytosol)
   Genes: NP_626106.1 or NP_629083.1

3. 3 hydroxyacyl CoA dehydrogenase  2 Methylacetoacetyl CoA, EC 1.1.1.35
   NAD+ + (S)-3-Hydroxy-2-methylbutyryl-CoA ⇌ H+ + NADH + 2-Methyl-3-acetoacetyl-CoA  (cytosol)

4. 2-Methylacetyl-CoA thiolase, EC 2.3.1.9
   CoA + 2-Methyl-3-acetoacetyl-CoA → Acetyl-CoA + Propanoyl-CoA  (cytosol)
   Genes: NP_625609.1 or NP_627299.1

5. 2-oxoisovalerate dehydrogenase (acylating; 3-methyl-2-oxopentanoate), EC 1.2.1.25
   (S)-3-Methyl-2-oxopentanoate + CoA + NAD+ → CO2 + NADH + 2-Methylbutanoyl-CoA  (cytosol)

Genes: NP_626106.1, NP_629083.1, NP_625609.1, NP_627299.1

Subsystem: Valine, leucine and isoleucine degradation